Pathway: Purine metabolism - Methanoculleus submarinus
KEGG pathway msum00230
Organism: Methanoculleus submarinus (Prokaryotes > Archaea > Methanobacteriota > Methanoculleus)
The steps and any description are KEGG's general ones. This genome's genes are matched to them by orthology.
Class: Metabolism > Nucleotide metabolism

[Adenine ribonucleotide biosynthesis, IMP => ADP,ATP (module M00049, complete in this genome)]
1) IMP => N6-(1,2-Dicarboxyethyl)-AMP. GTP + IMP + L-Aspartate <=> GDP + Orthophosphate + N6-(1,2-Dicarboxyethyl)-AMP (R01135, EC 6.3.4.4). Catalysed by adenylosuccinate synthase: OH143_06810.
2) N6-(1,2-Dicarboxyethyl)-AMP => AMP. N6-(1,2-Dicarboxyethyl)-AMP <=> Fumarate + AMP (R01083, EC 4.3.2.2). Catalysed by adenylosuccinate lyase: purB (OH143_10620).
3) AMP <=> ADP. ATP + AMP <=> 2 ADP (R00127, EC 2.7.4.3). Catalysed by adenylate kinase: OH143_09660; adenylate kinase: OH143_03770.
4) ADP <=> ATP. ATP + NDP <=> ADP + Nucleoside triphosphate (R00331, EC 2.7.4.6). Catalysed by nucleoside-diphosphate kinase: ndk (OH143_10310).

[De novo purine biosynthesis, PRPP + glutamine => IMP (module M00048, partly present)]
1) 5-Phospho-alpha-D-ribose 1-diphosphate + L-Glutamine => 5-Phosphoribosylamine. 5-Phosphoribosylamine + Diphosphate + L-Glutamate <=> L-Glutamine + 5-Phospho-alpha-D-ribose 1-diphosphate + H2O (R01072, EC 2.4.2.14). Catalysed by amidophosphoribosyltransferase: purF (OH143_07890).
2) 5-Phosphoribosylamine => 5'-Phosphoribosylglycinamide. ATP + 5-Phosphoribosylamine + Glycine <=> ADP + Orthophosphate + 5'-Phosphoribosylglycinamide (R04144, EC 6.3.4.13). Catalysed by phosphoribosylamine---glycine ligase: purD (OH143_11725).
3) 5'-Phosphoribosylglycinamide => 5'-Phosphoribosyl-N-formylglycinamide. 10-Formyltetrahydrofolate + 5'-Phosphoribosylglycinamide <=> Tetrahydrofolate + 5'-Phosphoribosyl-N-formylglycinamide (R04325, EC 2.1.2.2). Catalysed by phosphoribosylglycinamide formyltransferase 1: purN (OH143_04135).
4) 5'-Phosphoribosyl-N-formylglycinamide => 2-(Formamido)-N1-(5'-phosphoribosyl)acetamidine. ATP + 5'-Phosphoribosyl-N-formylglycinamide + L-Glutamine + H2O <=> ADP + Orthophosphate + 2-(Formamido)-N1-(5'-phosphoribosyl)acetamidine + L-Glutamate (R04463, EC 6.3.5.3). Catalysed by phosphoribosylformylglycinamidine synthase subunit PurS: purS (OH143_03450); phosphoribosylformylglycinamidine synthase subunit PurQ / glutaminase: OH143_02350, OH143_03455; phosphoribosylformylglycinamidine synthase subunit PurSL: OH143_02355.
5) 2-(Formamido)-N1-(5'-phosphoribosyl)acetamidine => Aminoimidazole ribotide. ATP + 2-(Formamido)-N1-(5'-phosphoribosyl)acetamidine <=> ADP + Orthophosphate + Aminoimidazole ribotide (R04208, EC 6.3.3.1). Catalysed by phosphoribosylformylglycinamidine cyclo-ligase: purM (OH143_07860).
6) Aminoimidazole ribotide => 5-Carboxyamino-1-(5-phospho-D-ribosyl)imidazole. Reaction R07404. No gene is listed for this step.
7) 5-Carboxyamino-1-(5-phospho-D-ribosyl)imidazole <=> 1-(5-Phospho-D-ribosyl)-5-amino-4-imidazolecarboxylate (R07405, EC 5.4.99.18). Catalysed by 5-(carboxyamino)imidazole ribonucleotide mutase: purE (OH143_07065).
8) 1-(5-Phospho-D-ribosyl)-5-amino-4-imidazolecarboxylate <=> 1-(5'-Phosphoribosyl)-5-amino-4-(N-succinocarboxamide)-imidazole. ATP + 1-(5-Phospho-D-ribosyl)-5-amino-4-imidazolecarboxylate + L-Aspartate <=> ADP + Orthophosphate + 1-(5'-Phosphoribosyl)-5-amino-4-(N-succinocarboxamide)-imidazole (R04591, EC 6.3.2.6). Catalysed by phosphoribosylaminoimidazole-succinocarboxamide synthase: OH143_03445.
9) 1-(5'-Phosphoribosyl)-5-amino-4-(N-succinocarboxamide)-imidazole <=> 1-(5'-Phosphoribosyl)-5-amino-4-imidazolecarboxamide. 1-(5'-Phosphoribosyl)-5-amino-4-(N-succinocarboxamide)-imidazole <=> Fumarate + 1-(5'-Phosphoribosyl)-5-amino-4-imidazolecarboxamide (R04559, EC 4.3.2.2). Catalysed by adenylosuccinate lyase: purB.
10) 1-(5'-Phosphoribosyl)-5-amino-4-imidazolecarboxamide => 1-(5'-Phosphoribosyl)-5-formamido-4-imidazolecarboxamide. 10-Formyltetrahydrofolate + 1-(5'-Phosphoribosyl)-5-amino-4-imidazolecarboxamide <=> Tetrahydrofolate + 1-(5'-Phosphoribosyl)-5-formamido-4-imidazolecarboxamide (R04560, EC 2.1.2.3). Catalysed by phosphoribosylaminoimidazolecarboxamide formyltransferase / IMP cyclohydrolase: purH (OH143_12040).
11) 1-(5'-Phosphoribosyl)-5-formamido-4-imidazolecarboxamide <=> IMP. IMP + H2O <=> 1-(5'-Phosphoribosyl)-5-formamido-4-imidazolecarboxamide (R01127, EC 3.5.4.10). Catalysed by phosphoribosylaminoimidazolecarboxamide formyltransferase / IMP cyclohydrolase: purH.

[Guanine ribonucleotide biosynthesis, IMP => GDP,GTP (module M00050, partly present)]
1) IMP => Xanthosine 5'-phosphate. IMP + NAD+ + H2O <=> Xanthosine 5'-phosphate + NADH + H+ (R01130, EC 1.1.1.205). Catalysed by IMP dehydrogenase: guaB (OH143_02060).
2) Xanthosine 5'-phosphate => GMP. ATP + Xanthosine 5'-phosphate + Ammonia <=> AMP + Diphosphate + GMP (R01230, EC 6.3.5.2). Catalysed by GMP synthase (glutamine-hydrolysing): guaA (OH143_03755), OH143_10400. Alternatively: ATP + Xanthosine 5'-phosphate + L-Glutamine + H2O <=> AMP + Diphosphate + GMP + L-Glutamate (R01231, EC 6.3.5.2). Catalysed by GMP synthase (glutamine-hydrolysing): guaA, OH143_10400.
3) GMP <=> GDP. Reaction R00332. No gene is listed for this step.
4) GDP <=> GTP. ATP + GDP <=> ADP + GTP (R00330, EC 2.7.4.6). Catalysed by nucleoside-diphosphate kinase: ndk.

[Deoxyribonucleotide biosynthesis, ADP/GDP/CDP/UDP => dATP/dGTP/dCTP/dUTP (module M00053, partly present)]
1) ADP => dADP. dADP + Thioredoxin disulfide + H2O <=> Thioredoxin + ADP (R02017, EC 1.17.4.1). Catalysed by ribonucleoside-diphosphate reductase alpha chain: OH143_04245.
2) dADP <=> dATP. ATP + dADP <=> ADP + dATP (R01137, EC 2.7.4.6). Catalysed by nucleoside-diphosphate kinase: ndk.
3) New starting compound: GDP => dGDP. dGDP + Thioredoxin disulfide + H2O <=> GDP + Thioredoxin (R02019, EC 1.17.4.1). Catalysed by ribonucleoside-diphosphate reductase alpha chain: OH143_04245.
4) dGDP <=> dGTP. ATP + dGDP <=> ADP + dGTP (R01857, EC 2.7.4.6). Catalysed by nucleoside-diphosphate kinase: ndk.
5) New starting compound: CDP => dCDP. dCDP + Thioredoxin disulfide + H2O <=> Thioredoxin + CDP (R02024, EC 1.17.4.1). Catalysed by ribonucleoside-diphosphate reductase alpha chain: OH143_04245.
6) dCDP => dCTP. ATP + dCDP <=> ADP + dCTP (R02326, EC 2.7.4.6). Catalysed by nucleoside-diphosphate kinase: ndk.
7) New starting compound: UDP => dUDP. dUDP + Thioredoxin disulfide + H2O <=> Thioredoxin + UDP (R02018, EC 1.17.4.1). Catalysed by ribonucleoside-diphosphate reductase alpha chain: OH143_04245.
8) dUDP => dUTP. ATP + dUDP <=> ADP + dUTP (R02331, EC 2.7.4.6). Catalysed by nucleoside-diphosphate kinase: ndk.

[Further reactions]
IMP => Inosine. IMP + H2O <=> Inosine + Orthophosphate (R01126, EC 3.1.3.5). Catalysed by 5'-nucleotidase: OH143_12475; 5'/3'-nucleotidase: surE (OH143_01150).
AMP => Adenosine. AMP + H2O <=> Adenosine + Orthophosphate (R00183, EC 3.1.3.5). Catalysed by 5'-nucleotidase: OH143_12475; 5'/3'-nucleotidase: surE.
GMP => Guanosine. GMP + H2O <=> Guanosine + Orthophosphate (R01227, EC 3.1.3.5). Catalysed by 5'-nucleotidase: OH143_12475; 5'/3'-nucleotidase: surE.
D-Ribose 5-phosphate => 5-Phospho-alpha-D-ribose 1-diphosphate. ATP + D-Ribose 5-phosphate <=> AMP + 5-Phospho-alpha-D-ribose 1-diphosphate (R01049, EC 2.7.6.1). Catalysed by ribose-phosphate pyrophosphokinase: OH143_08140.
1-(5'-Phosphoribosyl)-5-amino-4-imidazolecarboxamide <=> 5-Amino-4-imidazolecarboxyamide. 1-(5'-Phosphoribosyl)-5-amino-4-imidazolecarboxamide + Diphosphate <=> 5-Amino-4-imidazolecarboxyamide + 5-Phospho-alpha-D-ribose 1-diphosphate (R04378, EC 2.4.2.7). Catalysed by adenine phosphoribosyltransferase: hpt (OH143_03485).
Adenine => Hypoxanthine. Adenine + H2O <=> Hypoxanthine + Ammonia (R01244, EC 3.5.4.2). Catalysed by adenine deaminase: OH143_01915.
dAMP <=> dADP. ATP + dAMP <=> ADP + dADP (R01547, EC 2.7.4.3). Catalysed by adenylate kinase: OH143_09660; adenylate kinase: OH143_03770.
dAMP <=> Deoxyadenosine. dAMP + H2O <=> Deoxyadenosine + Orthophosphate (R02088, EC 3.1.3.5). Catalysed by 5'-nucleotidase: OH143_12475; 5'/3'-nucleotidase: surE.
AMP <=> Adenine. AMP + Diphosphate <=> Adenine + 5-Phospho-alpha-D-ribose 1-diphosphate (R00190, EC 2.4.2.7). Catalysed by adenine phosphoribosyltransferase: hpt.
AMP => Adenine. AMP + Orthophosphate <=> Adenine + D-Ribose 1,5-bisphosphate (R10836, EC 2.4.2.57). Catalysed by AMP phosphorylase: OH143_09480.
Inosine <=> IMP. ATP + Inosine <=> ADP + IMP (R01131, EC 2.7.1.73). Catalysed by nucleoside kinase: OH143_11010.
Xanthosine 5'-phosphate => Xanthosine. Xanthosine 5'-phosphate + H2O <=> Xanthosine + Orthophosphate (R02719, EC 3.1.3.5). Catalysed by 5'-nucleotidase: OH143_12475; 5'/3'-nucleotidase: surE.
Carbamoyl phosphate => HCO3- + Ammonia. ATP + Ammonia + HCO3- <=> ADP + Carbamoyl phosphate + H2O (R00150, EC 2.7.2.2). Catalysed by carbamate kinase: arcC (OH143_07990).
P1,P4-Bis(5'-adenosyl)tetraphosphate => ATP. P1,P4-Bis(5'-adenosyl)tetraphosphate + H2O <=> ATP + AMP (R00184, EC 3.6.1.17). Catalysed by bis(5'-nucleosidyl)-tetraphosphatase: OH143_05940.
ATP => 3',5'-Cyclic AMP. ATP <=> 3',5'-Cyclic AMP + Diphosphate (R00089, EC 4.6.1.1). Catalysed by adenylate cyclase, class 2: cyaB (OH143_11390).
ATP => dATP. ATP + Formate <=> dATP + CO2 + H2O (R11634, EC 1.1.98.6). Catalysed by ribonucleoside-triphosphate reductase (formate): nrdD (OH143_08310).
GMP <=> Guanosine. ATP + Guanosine <=> ADP + GMP (R01228, EC 2.7.1.73). Catalysed by nucleoside kinase: OH143_11010.
dGTP => dGMP. dGTP + H2O <=> dGMP + Diphosphate (R01855, EC 3.6.1.-). Catalysed by XTP/dITP diphosphohydrolase: rdgB (OH143_05525).
dGMP <=> Deoxyguanosine. dGMP + H2O <=> Deoxyguanosine + Orthophosphate (R01968, EC 3.1.3.5). Catalysed by 5'-nucleotidase: OH143_12475; 5'/3'-nucleotidase: surE.
N6-Succino-2-amino-2'-deoxyadenylate => dZMP. N6-Succino-2-amino-2'-deoxyadenylate <=> dZMP + Fumarate (R12851, EC 4.3.2.2). Catalysed by adenylosuccinate lyase: purB.
dZDP => dZTP. dZDP + ATP <=> dZTP + ADP (R12853, EC 2.7.4.6). Catalysed by nucleoside-diphosphate kinase: ndk.
dGTP => Deoxyguanosine. dGTP + H2O <=> Deoxyguanosine + Triphosphate (R01856, EC 3.1.5.1). Catalysed by dGTPase: OH143_08935.
GTP => 3',5'-Cyclic GMP. GTP <=> 3',5'-Cyclic GMP + Diphosphate (R00434, EC 4.6.1.1). Catalysed by adenylate cyclase, class 2: cyaB.
GTP => P1,P4-Bis(5'-guanosyl) tetraphosphate. P1,P4-Bis(5'-guanosyl) tetraphosphate + H2O <=> GTP + GMP (R01232, EC 3.6.1.17). Catalysed by bis(5'-nucleosidyl)-tetraphosphatase: OH143_05940.
GTP => dGTP. GTP + Formate <=> dGTP + CO2 + H2O (R11633, EC 1.1.98.6). Catalysed by ribonucleoside-triphosphate reductase (formate): nrdD.
IDP <=> ITP. ATP + IDP <=> ADP + ITP (R00722, EC 2.7.4.6). Catalysed by nucleoside-diphosphate kinase: ndk.
ITP => IMP. ITP + H2O <=> IMP + Diphosphate (R00720, EC 3.6.1.66). Catalysed by XTP/dITP diphosphohydrolase: rdgB.
ADP-ribose => D-Ribose 5-phosphate. ADP-ribose + H2O <=> AMP + D-Ribose 5-phosphate (R01054, EC 3.6.1.13, 3.6.1.-). Catalysed by ADP-ribose diphosphatase: OH143_05335.
alpha-D-Ribose 1-phosphate <=> D-Ribose 5-phosphate (R01057, EC 5.4.2.2). Catalysed by phosphomannomutase / phosphoglucomutase: glmM (OH143_10490).
P1,P4-Bis(5'-xanthosyl) tetraphosphate => XTP. P1,P4-Bis(5'-xanthosyl) tetraphosphate + H2O <=> XTP + Xanthosine 5'-phosphate (R02805, EC 3.6.1.17). Catalysed by bis(5'-nucleosidyl)-tetraphosphatase: OH143_05940.
XTP => Xanthosine 5'-phosphate. XTP + H2O <=> Xanthosine 5'-phosphate + Diphosphate (R02720, EC 3.6.1.66). Catalysed by XTP/dITP diphosphohydrolase: rdgB.
dIDP <=> dITP. ATP + dIDP <=> ADP + dITP (R03530, EC 2.7.4.6). Catalysed by nucleoside-diphosphate kinase: ndk.
dITP => 2'-Deoxyinosine 5'-phosphate. dITP + H2O <=> 2'-Deoxyinosine 5'-phosphate + Diphosphate (R03531, EC 3.6.1.66). Catalysed by XTP/dITP diphosphohydrolase: rdgB.
3'-AMP => Adenosine. 3'-AMP + H2O <=> Adenosine + Orthophosphate (R01562, EC 3.1.3.6). Catalysed by 5'/3'-nucleotidase: surE.
Guanosine 3'-phosphate => Guanosine. Guanosine 3'-phosphate + H2O <=> Guanosine + Orthophosphate (R02148, EC 3.1.3.6). Catalysed by 5'/3'-nucleotidase: surE.

[Compounds on the reference map, across all species]
ATP; ADP; CO2; Ammonia; AMP; GDP; Glycine; DNA; GTP; RNA; Glyoxylate; 3'-Phosphoadenylyl sulfate; Adenosine 3',5'-bisphosphate; Sulfate; L-Glutamine; ITP; Urea; IDP; D-Ribose 5-phosphate; 5-Phospho-alpha-D-ribose 1-diphosphate; IMP; dATP; GMP; Adenine; Carbamoyl phosphate; dADP; Oxalate; Adenosine; Adenylyl sulfate; Guanine; Hypoxanthine; dGTP; HCO3-; Inosine; ADP-ribose; Deoxyguanosine; dAMP; dGDP; dGMP; Urate; Xanthine; Guanosine; Allantoate; Deoxyadenosine; 3',5'-Cyclic AMP; (S)-Ureidoglycolate; alpha-D-Ribose 1-phosphate; Xanthosine 5'-phosphate; XTP; Oxalureate; 3',5'-Cyclic GMP; Guanosine 3',5'-bis(diphosphate); P1,P4-Bis(5'-adenosyl)tetraphosphate; P1,P4-Bis(5'-guanosyl) tetraphosphate; dIDP; dITP; 3'-AMP; Oxamate; Xanthosine; (S)-Ureidoglycine; (R)(-)-Allantoin; (S)-Allantoin; 2',3'-Cyclic AMP; N-Formiminoglycine; 5-Phosphoribosylamine; Aminoimidazole ribotide; Adenosine tetraphosphate; Inosine 5'-tetraphosphate; N6-(1,2-Dicarboxyethyl)-AMP; 5'-Phosphoribosylglycinamide; 5-Amino-4-imidazolecarboxyamide; 5'-Phosphoribosyl-N-formylglycinamide; P1,P4-Bis(5'-xanthosyl) tetraphosphate; Guanosine 3'-diphosphate 5'-triphosphate; 2-(Formamido)-N1-(5'-phosphoribosyl)acetamidine; 1-(5'-Phosphoribosyl)-5-amino-4-imidazolecarboxamide; 1-(5'-Phosphoribosyl)-5-formamido-4-imidazolecarboxamide; 1-(5-Phospho-D-ribosyl)-5-amino-4-imidazolecarboxylate; 1-(5'-Phosphoribosyl)-5-amino-4-(N-succinocarboxamide)-imidazole; 5-Aminoimidazole; Deoxyinosine; Urate-3-ribonucleoside; 5-Ureido-4-imidazole carboxylate; 5-Amino-4-imidazole carboxylate; Acetyl adenylate; Guanosine 3'-phosphate; 2',3'-Cyclic GMP; Imidazolone; 2'-Deoxyinosine 5'-phosphate; P1,P3-Bis(5'-adenosyl) triphosphate; 5'-Benzoylphosphoadenosine; 5'-Butyrylphosphoinosine; 5-Hydroxyisourate; 5-Hydroxy-2-oxo-4-ureido-2,5-dihydro-1H-imidazole-5-carboxylate; 5-Carboxyamino-1-(5-phospho-D-ribosyl)imidazole; N6-Succino-2-amino-2'-deoxyadenylate; dZMP; dZDP; dZTP; 8-Hydroxyadenine; 2,8-Dihydroxyadenine

[Modules complete in this genome]
Adenine ribonucleotide biosynthesis, IMP => ADP,ATP (M00049)
PRPP biosynthesis, ribose-5P => PRPP (M00005)
Pentose bisphosphate pathway (nucleoside degradation), archaea, nucleoside/NMP => 3-PGA/glycerone phosphate (M00968)

[Related pathways]
Pentose phosphate pathway; Arginine biosynthesis; Alanine, aspartate and glutamate metabolism; Glycine, serine and threonine metabolism; Histidine metabolism; Glyoxylate and dicarboxylate metabolism; Thiamine metabolism; Riboflavin metabolism; Folate biosynthesis
